Pathway: Phenylalanine metabolism - Paracidovorax citrulli
KEGG pathway aav00360
Organism: Paracidovorax citrulli (Prokaryotes > Bacteria > Betaproteobacteria > Paracidovorax)
Genes are placed on KEGG's reference pathway by orthology. The organism may not use every step.
Class: Metabolism > Amino acid metabolism

Reactions:
* 5-Carboxy-2-pentenoyl-CoA => (3S)-3-Hydroxyadipyl-CoA. 5-Carboxy-2-pentenoyl-CoA + H2O <=> (3S)-3-Hydroxyadipyl-CoA (R06942, EC 4.2.1.17). Catalysed by enoyl-CoA hydratase: Aave_0882.
* (3S)-3-Hydroxyadipyl-CoA => 3-Oxoadipyl-CoA. (3S)-3-Hydroxyadipyl-CoA + NAD+ <=> 3-Oxoadipyl-CoA + NADH + H+ (R06941, EC 1.1.1.157). Catalysed by 3-hydroxybutyryl-CoA dehydrogenase: Aave_3073, Aave_4261.
* Phenylpyruvate <=> L-Phenylalanine. L-Phenylalanine + 2-Oxoglutarate <=> Phenylpyruvate + L-Glutamate (R00694, EC 2.6.1.1, 2.6.1.57, 2.6.1.9). Catalysed by aspartate aminotransferase: Aave_3888; histidinol-phosphate aminotransferase: Aave_1031, Aave_1546; aromatic-amino-acid transaminase: Aave_2440.
* D-Phenylalanine => Phenylpyruvate. D-Phenylalanine + H2O + Quinone <=> Phenylpyruvate + Ammonia + Hydroquinone (R01374, EC 1.4.5.1). Catalysed by D-amino-acid dehydrogenase: Aave_0131, Aave_1822, Aave_1936, Aave_2554, Aave_4507.
* Phenylpyruvate => 2-Hydroxyphenylacetate. Phenylpyruvate + Oxygen <=> 2-Hydroxyphenylacetate + CO2 (R01372, EC 1.13.11.27). Catalysed by 4-hydroxyphenylpyruvate dioxygenase: Aave_4191.
* 2-Phenylacetamide => Phenylacetic acid. 2-Phenylacetamide + H2O <=> Phenylacetic acid + Ammonia (R02540, EC 3.5.1.4). Catalysed by amidase: Aave_0191, Aave_2430.
* L-Phenylalanine => 2-Phenylacetamide. L-Phenylalanine + Oxygen <=> 2-Phenylacetamide + CO2 (R00698, EC 1.11.1.21). Catalysed by catalase-peroxidase: Aave_3132.
* L-Phenylalanine => L-Tyrosine. Tetrahydrobiopterin + L-Phenylalanine + Oxygen <=> Dihydrobiopterin + L-Tyrosine + H2O (R01795, EC 1.14.16.1). Catalysed by phenylalanine-4-hydroxylase: Aave_4193.
